C.cajan_18251 targets (part 1 of 5)
Cajanus cajan, PlantRegMap

Method: promoter scan with the factor's binding motif, no further support

Genes with the motif in their promoter (9685):
C.cajan_26698, C.cajan_03240, C.cajan_03186, C.cajan_28382, C.cajan_12281, C.cajan_21358, C.cajan_21891, C.cajan_25033, C.cajan_23580, C.cajan_31951, C.cajan_06725, C.cajan_07745, C.cajan_15696, C.cajan_15400, C.cajan_07770, C.cajan_17422, C.cajan_05477, C.cajan_06834, C.cajan_03091, C.cajan_00379, C.cajan_18926, C.cajan_39471, C.cajan_29579, C.cajan_31035, C.cajan_40669,
C.cajan_20779, C.cajan_13336, C.cajan_27301, C.cajan_04740, C.cajan_28917, C.cajan_08089, C.cajan_31349, C.cajan_20450, C.cajan_03346, C.cajan_21548, C.cajan_01191, C.cajan_47659, C.cajan_05678, C.cajan_16506, C.cajan_15124, C.cajan_35547, C.cajan_21135, C.cajan_00416, C.cajan_43559, C.cajan_46939, C.cajan_12183, C.cajan_37073, C.cajan_41095, C.cajan_08061, C.cajan_04589,
C.cajan_04768, C.cajan_42741, C.cajan_41054, C.cajan_02479, C.cajan_39351, C.cajan_05742, C.cajan_05306, C.cajan_44197, C.cajan_22891, C.cajan_31401, C.cajan_19077, C.cajan_29374, C.cajan_17711, C.cajan_16815, C.cajan_44816, C.cajan_40729, C.cajan_45396, C.cajan_12432, C.cajan_21609, C.cajan_43444, C.cajan_19877, C.cajan_39613, C.cajan_16006, C.cajan_19423, C.cajan_40153,
C.cajan_26894, C.cajan_37358, C.cajan_32637, C.cajan_47230, C.cajan_00743, C.cajan_04027, C.cajan_00854, C.cajan_26136, C.cajan_17289, C.cajan_09836, C.cajan_04257, C.cajan_16760, C.cajan_12078, C.cajan_03548, C.cajan_03958, C.cajan_27962, C.cajan_34831, C.cajan_07051, C.cajan_00566, C.cajan_44242, C.cajan_32173, C.cajan_31202, C.cajan_17751, C.cajan_46360, C.cajan_15494,
C.cajan_23772, C.cajan_04683, C.cajan_07824, C.cajan_20449, C.cajan_13443, C.cajan_29427, C.cajan_06747, C.cajan_33788, C.cajan_03276, C.cajan_34464, C.cajan_17814, C.cajan_21849, C.cajan_43246, C.cajan_04880, C.cajan_02343, C.cajan_34366, C.cajan_00688, C.cajan_00632, C.cajan_14711, C.cajan_04703, C.cajan_06666, C.cajan_05237, C.cajan_23710, C.cajan_19148, C.cajan_39135,
C.cajan_29849, C.cajan_23773, C.cajan_21436, C.cajan_02289, C.cajan_48446, C.cajan_04712, C.cajan_36439, C.cajan_10167, C.cajan_10703, C.cajan_06172, C.cajan_37994, C.cajan_04159, C.cajan_12907, C.cajan_18692, C.cajan_44490, C.cajan_09810, C.cajan_17892, C.cajan_13521, C.cajan_19191, C.cajan_22411, C.cajan_11300, C.cajan_17946, C.cajan_30277, C.cajan_15573, C.cajan_31306,
C.cajan_25404, C.cajan_18310, C.cajan_14966, C.cajan_10164, C.cajan_32996, C.cajan_43403, C.cajan_02453, C.cajan_33828, C.cajan_17709, C.cajan_24334, C.cajan_44241, C.cajan_46772, C.cajan_13316, C.cajan_22650, C.cajan_17702, C.cajan_12247, C.cajan_17071, C.cajan_19564, C.cajan_30745, C.cajan_22487, C.cajan_25865, C.cajan_07445, C.cajan_33339, C.cajan_21106, C.cajan_14699,
C.cajan_13554, C.cajan_11098, C.cajan_30567, C.cajan_32338, C.cajan_45453, C.cajan_31908, C.cajan_00988, C.cajan_10478, C.cajan_29154, C.cajan_30558, C.cajan_32863, C.cajan_14602, C.cajan_19357, C.cajan_28887, C.cajan_35897, C.cajan_41188, C.cajan_24359, C.cajan_33866, C.cajan_39216, C.cajan_43069, C.cajan_46441, C.cajan_44469, C.cajan_02050, C.cajan_41239, C.cajan_04204,
C.cajan_05614, C.cajan_26593, C.cajan_22474, C.cajan_10702, C.cajan_10755, C.cajan_18661, C.cajan_38214, C.cajan_06599, C.cajan_09964, C.cajan_06946, C.cajan_12307, C.cajan_35981, C.cajan_12588, C.cajan_43987, C.cajan_33666, C.cajan_13017, C.cajan_10424, C.cajan_34661, C.cajan_19462, C.cajan_02672, C.cajan_05601, C.cajan_22888, C.cajan_00429, C.cajan_41604, C.cajan_20137,
C.cajan_27112, C.cajan_35424, C.cajan_38222, C.cajan_26013, C.cajan_29715, C.cajan_00261, C.cajan_20920, C.cajan_18011, C.cajan_16254, C.cajan_05957, C.cajan_03177, C.cajan_44751, C.cajan_18431, C.cajan_42036, C.cajan_39575, C.cajan_20139, C.cajan_19210, C.cajan_41969, C.cajan_27137, C.cajan_48127, C.cajan_14051, C.cajan_21346, C.cajan_24725, C.cajan_33591, C.cajan_20358,
C.cajan_22985, C.cajan_12019, C.cajan_15430, C.cajan_46198, C.cajan_12531, C.cajan_19293, C.cajan_00679, C.cajan_48572, C.cajan_28518, C.cajan_42587, C.cajan_01327, C.cajan_23674, C.cajan_41952, C.cajan_38993, C.cajan_30550, C.cajan_25646, C.cajan_11254, C.cajan_13274, C.cajan_00685, C.cajan_10923, C.cajan_43962, C.cajan_32915, C.cajan_36042, C.cajan_36973, C.cajan_00299,
C.cajan_20990, C.cajan_15223, C.cajan_09365, C.cajan_21143, C.cajan_34479, C.cajan_33155, C.cajan_38394, C.cajan_40990, C.cajan_19903, C.cajan_44682, C.cajan_00323, C.cajan_02322, C.cajan_16399, C.cajan_18486, C.cajan_11321, C.cajan_05938, C.cajan_46946, C.cajan_03429, C.cajan_17829, C.cajan_39684, C.cajan_17110, C.cajan_40759, C.cajan_31379, C.cajan_39606, C.cajan_13269,
C.cajan_02745, C.cajan_13018, C.cajan_39656, C.cajan_32711, C.cajan_39462, C.cajan_41559, C.cajan_02864, C.cajan_03437, C.cajan_24757, C.cajan_30770, C.cajan_03692, C.cajan_31383, C.cajan_38838, C.cajan_45214, C.cajan_24988, C.cajan_44098, C.cajan_40013, C.cajan_34635, C.cajan_00967, C.cajan_13176, C.cajan_01548, C.cajan_02644, C.cajan_18645, C.cajan_25718, C.cajan_12641,
C.cajan_08505, C.cajan_06965, C.cajan_10842, C.cajan_25683, C.cajan_08945, C.cajan_13283, C.cajan_12276, C.cajan_19543, C.cajan_22231, C.cajan_04420, C.cajan_48056, C.cajan_25564, C.cajan_24774, C.cajan_18530, C.cajan_13450, C.cajan_09176, C.cajan_05121, C.cajan_26955, C.cajan_12008, C.cajan_29567, C.cajan_14986, C.cajan_00908, C.cajan_16378, C.cajan_21480, C.cajan_23668,
C.cajan_18447, C.cajan_30701, C.cajan_05696, C.cajan_45022, C.cajan_43441, C.cajan_32382, C.cajan_42678, C.cajan_44597, C.cajan_00090, C.cajan_26166, C.cajan_05058, C.cajan_09329, C.cajan_36375, C.cajan_39363, C.cajan_18737, C.cajan_44226, C.cajan_28236, C.cajan_39688, C.cajan_42717, C.cajan_37513, C.cajan_21524, C.cajan_27125, C.cajan_23373, C.cajan_24719, C.cajan_11087,
C.cajan_11681, C.cajan_25566, C.cajan_28761, C.cajan_09487, C.cajan_36071, C.cajan_04486, C.cajan_32903, C.cajan_45971, C.cajan_21226, C.cajan_07213, C.cajan_38729, C.cajan_17269, C.cajan_20463, C.cajan_15437, C.cajan_15298, C.cajan_03714, C.cajan_43267, C.cajan_22615, C.cajan_20380, C.cajan_20839, C.cajan_04731, C.cajan_10831, C.cajan_43701, C.cajan_10505, C.cajan_28875,
C.cajan_31331, C.cajan_01943, C.cajan_25489, C.cajan_07696, C.cajan_26934, C.cajan_45999, C.cajan_33945, C.cajan_28874, C.cajan_10475, C.cajan_14059, C.cajan_29967, C.cajan_34130, C.cajan_38114, C.cajan_20190, C.cajan_30729, C.cajan_23063, C.cajan_05609, C.cajan_34035, C.cajan_47132, C.cajan_19089, C.cajan_00535, C.cajan_08851, C.cajan_42783, C.cajan_40588, C.cajan_12438,
C.cajan_25078, C.cajan_11993, C.cajan_21335, C.cajan_16954, C.cajan_23493, C.cajan_05040, C.cajan_28575, C.cajan_12142, C.cajan_39542, C.cajan_39286, C.cajan_39414, C.cajan_16522, C.cajan_00294, C.cajan_27644, C.cajan_01463, C.cajan_14938, C.cajan_10315, C.cajan_41052, C.cajan_11958, C.cajan_13129, C.cajan_26978, C.cajan_32620, C.cajan_24232, C.cajan_03402, C.cajan_16319,
C.cajan_37301, C.cajan_01968, C.cajan_08264, C.cajan_03139, C.cajan_12943, C.cajan_44102, C.cajan_37913, C.cajan_08397, C.cajan_43563, C.cajan_07020, C.cajan_04538, C.cajan_05069, C.cajan_00206, C.cajan_21757, C.cajan_27681, C.cajan_06338, C.cajan_04014, C.cajan_13049, C.cajan_18444, C.cajan_34235, C.cajan_13902, C.cajan_30424, C.cajan_21446, C.cajan_14037, C.cajan_17686,
C.cajan_03229, C.cajan_02951, C.cajan_43878, C.cajan_35815, C.cajan_46584, C.cajan_15422, C.cajan_40817, C.cajan_47065, C.cajan_29634, C.cajan_21004, C.cajan_42119, C.cajan_44333, C.cajan_10013, C.cajan_10644, C.cajan_14818, C.cajan_19116, C.cajan_15728, C.cajan_13703, C.cajan_47373, C.cajan_39350, C.cajan_30083, C.cajan_05516, C.cajan_42344, C.cajan_15167, C.cajan_19662,
C.cajan_19943, C.cajan_30373, C.cajan_24003, C.cajan_17482, C.cajan_21153, C.cajan_01877, C.cajan_23508, C.cajan_21517, C.cajan_09514, C.cajan_39604, C.cajan_18806, C.cajan_36856, C.cajan_04085, C.cajan_33910, C.cajan_46611, C.cajan_44459, C.cajan_32906, C.cajan_00789, C.cajan_39784, C.cajan_21531, C.cajan_40591, C.cajan_40518, C.cajan_35773, C.cajan_41380, C.cajan_41921,
C.cajan_11825, C.cajan_36026, C.cajan_37216, C.cajan_25877, C.cajan_00089, C.cajan_39530, C.cajan_06017, C.cajan_32671, C.cajan_23731, C.cajan_25026, C.cajan_34032, C.cajan_14552, C.cajan_08847, C.cajan_38567, C.cajan_21026, C.cajan_36634, C.cajan_03113, C.cajan_38159, C.cajan_17791, C.cajan_02579, C.cajan_14554, C.cajan_08645, C.cajan_23500, C.cajan_37589, C.cajan_15870,
C.cajan_09301, C.cajan_30849, C.cajan_35115, C.cajan_39331, C.cajan_14146, C.cajan_30804, C.cajan_48027, C.cajan_04127, C.cajan_08058, C.cajan_12669, C.cajan_21881, C.cajan_21507, C.cajan_30219, C.cajan_10490, C.cajan_33560, C.cajan_02732, C.cajan_11560, C.cajan_41908, C.cajan_12778, C.cajan_24102, C.cajan_13826, C.cajan_42541, C.cajan_29766, C.cajan_17023, C.cajan_00424,
C.cajan_30813, C.cajan_36283, C.cajan_26674, C.cajan_31639, C.cajan_22239, C.cajan_05332, C.cajan_45062, C.cajan_43827, C.cajan_03768, C.cajan_21466, C.cajan_00280, C.cajan_23755, C.cajan_17840, C.cajan_31917, C.cajan_41837, C.cajan_09409, C.cajan_44449, C.cajan_11376, C.cajan_39469, C.cajan_33613, C.cajan_16800, C.cajan_18123, C.cajan_03835, C.cajan_30569, C.cajan_39614,
C.cajan_47220, C.cajan_02221, C.cajan_07812, C.cajan_29356, C.cajan_04460, C.cajan_28128, C.cajan_26579, C.cajan_42382, C.cajan_41455, C.cajan_38705, C.cajan_09020, C.cajan_47654, C.cajan_08543, C.cajan_13126, C.cajan_02285, C.cajan_02657, C.cajan_06277, C.cajan_46406, C.cajan_16284, C.cajan_17944, C.cajan_47982, C.cajan_27248, C.cajan_07749, C.cajan_32962, C.cajan_29259,
C.cajan_33163, C.cajan_38537, C.cajan_34818, C.cajan_42045, C.cajan_18268, C.cajan_07404, C.cajan_01945, C.cajan_02875, C.cajan_20347, C.cajan_16557, C.cajan_34040, C.cajan_01432, C.cajan_13391, C.cajan_21874, C.cajan_27149, C.cajan_15936, C.cajan_26864, C.cajan_28356, C.cajan_03510, C.cajan_31728, C.cajan_19142, C.cajan_39247, C.cajan_13499, C.cajan_04323, C.cajan_25768,
C.cajan_22100, C.cajan_19393, C.cajan_29523, C.cajan_32305, C.cajan_08278, C.cajan_18794, C.cajan_18273, C.cajan_01859, C.cajan_48152, C.cajan_14633, C.cajan_13622, C.cajan_45754, C.cajan_28926, C.cajan_18317, C.cajan_36976, C.cajan_31893, C.cajan_31437, C.cajan_07188, C.cajan_07785, C.cajan_01067, C.cajan_07224, C.cajan_10175, C.cajan_00060, C.cajan_43980, C.cajan_07742,
C.cajan_27267, C.cajan_38462, C.cajan_06731, C.cajan_14718, C.cajan_42748, C.cajan_34248, C.cajan_37555, C.cajan_03887, C.cajan_37105, C.cajan_33541, C.cajan_48179, C.cajan_27253, C.cajan_20565, C.cajan_41827, C.cajan_23078, C.cajan_10578, C.cajan_09929, C.cajan_16710, C.cajan_16461, C.cajan_32755, C.cajan_13136, C.cajan_40207, C.cajan_14597, C.cajan_31926, C.cajan_36177,
C.cajan_40498, C.cajan_23759, C.cajan_16480, C.cajan_27300, C.cajan_07743, C.cajan_03747, C.cajan_04430, C.cajan_25614, C.cajan_01078, C.cajan_22543, C.cajan_02303, C.cajan_08459, C.cajan_31690, C.cajan_37794, C.cajan_16955, C.cajan_17580, C.cajan_02223, C.cajan_31952, C.cajan_40354, C.cajan_19022, C.cajan_24973, C.cajan_35770, C.cajan_42057, C.cajan_19302, C.cajan_03959,
C.cajan_40019, C.cajan_36368, C.cajan_41587, C.cajan_02776, C.cajan_39867, C.cajan_33771, C.cajan_23751, C.cajan_18886, C.cajan_28012, C.cajan_31787, C.cajan_48517, C.cajan_42321, C.cajan_18354, C.cajan_04843, C.cajan_23558, C.cajan_18932, C.cajan_03972, C.cajan_20671, C.cajan_23636, C.cajan_29972, C.cajan_40597, C.cajan_03057, C.cajan_29956, C.cajan_48587, C.cajan_25172,
C.cajan_23974, C.cajan_23878, C.cajan_25293, C.cajan_47135, C.cajan_28474, C.cajan_32987, C.cajan_10430, C.cajan_40516, C.cajan_35467, C.cajan_39545, C.cajan_15504, C.cajan_03732, C.cajan_13247, C.cajan_27954, C.cajan_27048, C.cajan_37247, C.cajan_06174, C.cajan_42412, C.cajan_34001, C.cajan_40511, C.cajan_10009, C.cajan_20620, C.cajan_17901, C.cajan_11041, C.cajan_14285,
C.cajan_39766, C.cajan_39856, C.cajan_32956, C.cajan_04650, C.cajan_39327, C.cajan_36270, C.cajan_37025, C.cajan_40408, C.cajan_16759, C.cajan_14116, C.cajan_36786, C.cajan_15281, C.cajan_11738, C.cajan_18854, C.cajan_40668, C.cajan_09177, C.cajan_26708, C.cajan_25868, C.cajan_30202, C.cajan_08842, C.cajan_43263, C.cajan_12971, C.cajan_29245, C.cajan_25017, C.cajan_03927,
C.cajan_17083, C.cajan_07695, C.cajan_40167, C.cajan_48086, C.cajan_01635, C.cajan_42593, C.cajan_36883, C.cajan_06831, C.cajan_39528, C.cajan_26180, C.cajan_39664, C.cajan_36956, C.cajan_37281, C.cajan_10810, C.cajan_37099, C.cajan_40458, C.cajan_18513, C.cajan_19114, C.cajan_24412, C.cajan_39878, C.cajan_31199, C.cajan_11465, C.cajan_46484, C.cajan_16024, C.cajan_12194,
C.cajan_07259, C.cajan_28581, C.cajan_01715, C.cajan_30901, C.cajan_09147, C.cajan_26499, C.cajan_09022, C.cajan_02727, C.cajan_39501, C.cajan_33794, C.cajan_22261, C.cajan_25825, C.cajan_40904, C.cajan_45560, C.cajan_31991, C.cajan_41883, C.cajan_46622, C.cajan_42602, C.cajan_15843, C.cajan_19424, C.cajan_14949, C.cajan_36669, C.cajan_24012, C.cajan_03755, C.cajan_00326,
C.cajan_23352, C.cajan_44050, C.cajan_03979, C.cajan_31086, C.cajan_11771, C.cajan_19130, C.cajan_39002, C.cajan_14437, C.cajan_39008, C.cajan_21632, C.cajan_08872, C.cajan_10186, C.cajan_42842, C.cajan_21131, C.cajan_47006, C.cajan_12230, C.cajan_34531, C.cajan_06768, C.cajan_48501, C.cajan_44877, C.cajan_07559, C.cajan_37901, C.cajan_27480, C.cajan_21647, C.cajan_31875,
C.cajan_04866, C.cajan_09910, C.cajan_09561, C.cajan_18286, C.cajan_31786, C.cajan_05279, C.cajan_43096, C.cajan_13059, C.cajan_13582, C.cajan_41918, C.cajan_12776, C.cajan_02099, C.cajan_32176, C.cajan_07115, C.cajan_01734, C.cajan_02252, C.cajan_09786, C.cajan_02401, C.cajan_41281, C.cajan_20730, C.cajan_01316, C.cajan_37706, C.cajan_27122, C.cajan_06472, C.cajan_31000,
C.cajan_00063, C.cajan_08258, C.cajan_10713, C.cajan_08435, C.cajan_45729, C.cajan_45331, C.cajan_01202, C.cajan_41575, C.cajan_48329, C.cajan_41907, C.cajan_05769, C.cajan_42877, C.cajan_02829, C.cajan_42964, C.cajan_11822, C.cajan_47016, C.cajan_33307, C.cajan_30818, C.cajan_03156, C.cajan_41486, C.cajan_09752, C.cajan_26260, C.cajan_40552, C.cajan_04706, C.cajan_12302,
C.cajan_41073, C.cajan_41680, C.cajan_31129, C.cajan_31279, C.cajan_15711, C.cajan_14329, C.cajan_23108, C.cajan_15249, C.cajan_08899, C.cajan_36838, C.cajan_20822, C.cajan_08204, C.cajan_23139, C.cajan_39723, C.cajan_38156, C.cajan_31517, C.cajan_08564, C.cajan_07301, C.cajan_29811, C.cajan_17064, C.cajan_17332, C.cajan_25563, C.cajan_45230, C.cajan_38610, C.cajan_15723,
C.cajan_21257, C.cajan_24134, C.cajan_30721, C.cajan_43212, C.cajan_00303, C.cajan_00030, C.cajan_34916, C.cajan_26804, C.cajan_34668, C.cajan_03642, C.cajan_06108, C.cajan_05885, C.cajan_41868, C.cajan_20945, C.cajan_07324, C.cajan_04491, C.cajan_23245, C.cajan_37781, C.cajan_08500, C.cajan_41590, C.cajan_24421, C.cajan_36256, C.cajan_10205, C.cajan_46156, C.cajan_09053,
C.cajan_29728, C.cajan_17337, C.cajan_18235, C.cajan_12777, C.cajan_15183, C.cajan_05522, C.cajan_07194, C.cajan_26106, C.cajan_32676, C.cajan_09916, C.cajan_38297, C.cajan_12326, C.cajan_07632, C.cajan_11442, C.cajan_16500, C.cajan_48113, C.cajan_09347, C.cajan_35024, C.cajan_33425, C.cajan_09794, C.cajan_18112, C.cajan_25995, C.cajan_13393, C.cajan_15115, C.cajan_21208,
C.cajan_19178, C.cajan_33657, C.cajan_28268, C.cajan_46699, C.cajan_18535, C.cajan_39212, C.cajan_48509, C.cajan_10084, C.cajan_30062, C.cajan_07631, C.cajan_10280, C.cajan_38090, C.cajan_35353, C.cajan_33811, C.cajan_44811, C.cajan_44930, C.cajan_27251, C.cajan_22381, C.cajan_06622, C.cajan_21584, C.cajan_33682, C.cajan_01995, C.cajan_28805, C.cajan_17556, C.cajan_28690,
C.cajan_01675, C.cajan_02642, C.cajan_45355, C.cajan_08482, C.cajan_14697, C.cajan_27926, C.cajan_04294, C.cajan_41142, C.cajan_47303, C.cajan_35049, C.cajan_22767, C.cajan_12716, C.cajan_12885, C.cajan_29633, C.cajan_47608, C.cajan_13813, C.cajan_33134, C.cajan_18453, C.cajan_27183, C.cajan_35488, C.cajan_36104, C.cajan_09287, C.cajan_45651, C.cajan_34018, C.cajan_37770,
C.cajan_37960, C.cajan_17148, C.cajan_47313, C.cajan_17186, C.cajan_16150, C.cajan_24110, C.cajan_35373, C.cajan_08385, C.cajan_13246, C.cajan_29979, C.cajan_25025, C.cajan_23211, C.cajan_10843, C.cajan_27436, C.cajan_25612, C.cajan_24857, C.cajan_44606, C.cajan_18671, C.cajan_34089, C.cajan_25693, C.cajan_19591, C.cajan_21523, C.cajan_15001, C.cajan_05454, C.cajan_11911,
C.cajan_04509, C.cajan_22415, C.cajan_35341, C.cajan_47605, C.cajan_12369, C.cajan_24854, C.cajan_22291, C.cajan_31315, C.cajan_02478, C.cajan_16660, C.cajan_04343, C.cajan_32132, C.cajan_09029, C.cajan_06019, C.cajan_00981, C.cajan_38174, C.cajan_44486, C.cajan_12832, C.cajan_23117, C.cajan_09318, C.cajan_01368, C.cajan_24866, C.cajan_07406, C.cajan_17290, C.cajan_08875,
C.cajan_46370, C.cajan_20569, C.cajan_37817, C.cajan_15949, C.cajan_25647, C.cajan_17002, C.cajan_35622, C.cajan_45753, C.cajan_02457, C.cajan_10079, C.cajan_14290, C.cajan_00231, C.cajan_28057, C.cajan_16270, C.cajan_33590, C.cajan_24352, C.cajan_04221, C.cajan_14229, C.cajan_03071, C.cajan_24980, C.cajan_34383, C.cajan_04665, C.cajan_20829, C.cajan_18365, C.cajan_11077,
C.cajan_24448, C.cajan_10934, C.cajan_20815, C.cajan_24457, C.cajan_08442, C.cajan_13326, C.cajan_00611, C.cajan_04140, C.cajan_46520, C.cajan_10241, C.cajan_15681, C.cajan_44882, C.cajan_31029, C.cajan_16732, C.cajan_21737, C.cajan_37676, C.cajan_05812, C.cajan_15656, C.cajan_45106, C.cajan_22375, C.cajan_36674, C.cajan_30601, C.cajan_10089, C.cajan_04673, C.cajan_21428,
C.cajan_43043, C.cajan_41598, C.cajan_19593, C.cajan_35800, C.cajan_21701, C.cajan_48062, C.cajan_30908, C.cajan_42935, C.cajan_32523, C.cajan_36303, C.cajan_00021, C.cajan_36152, C.cajan_36767, C.cajan_11096, C.cajan_22144, C.cajan_07031, C.cajan_21705, C.cajan_30125, C.cajan_35227, C.cajan_23178, C.cajan_22272, C.cajan_10684, C.cajan_08422, C.cajan_10032, C.cajan_21459,
C.cajan_03647, C.cajan_32596, C.cajan_10115, C.cajan_10197, C.cajan_01542, C.cajan_01753, C.cajan_32582, C.cajan_10099, C.cajan_47202, C.cajan_37348, C.cajan_29674, C.cajan_20583, C.cajan_38234, C.cajan_01574, C.cajan_16550, C.cajan_28782, C.cajan_13884, C.cajan_11848, C.cajan_11603, C.cajan_31045, C.cajan_10674, C.cajan_24625, C.cajan_10470, C.cajan_29868, C.cajan_43310,
C.cajan_35730, C.cajan_21615, C.cajan_13710, C.cajan_10898, C.cajan_28317, C.cajan_00025, C.cajan_09880, C.cajan_13908, C.cajan_09736, C.cajan_18297, C.cajan_19386, C.cajan_44895, C.cajan_12936, C.cajan_07627, C.cajan_36200, C.cajan_04710, C.cajan_22903, C.cajan_08920, C.cajan_33240, C.cajan_09938, C.cajan_19379, C.cajan_44834, C.cajan_28357, C.cajan_11943, C.cajan_12807,
C.cajan_36442, C.cajan_04709, C.cajan_27789, C.cajan_13841, C.cajan_37518, C.cajan_12177, C.cajan_12348, C.cajan_45745, C.cajan_42564, C.cajan_43509, C.cajan_46496, C.cajan_46088, C.cajan_36847, C.cajan_01818, C.cajan_29610, C.cajan_36991, C.cajan_23675, C.cajan_33075, C.cajan_05022, C.cajan_41890, C.cajan_13292, C.cajan_09995, C.cajan_10700, C.cajan_31386, C.cajan_39716,
C.cajan_33763, C.cajan_20732, C.cajan_05116, C.cajan_02069, C.cajan_23163, C.cajan_10586, C.cajan_13656, C.cajan_40694, C.cajan_34662, C.cajan_31915, C.cajan_19177, C.cajan_27314, C.cajan_20657, C.cajan_20146, C.cajan_47699, C.cajan_07913, C.cajan_34148, C.cajan_18940, C.cajan_06088, C.cajan_39333, C.cajan_35156, C.cajan_07573, C.cajan_17338, C.cajan_00350, C.cajan_04599,
C.cajan_08739, C.cajan_14591, C.cajan_16907, C.cajan_37227, C.cajan_22568, C.cajan_22610, C.cajan_22547, C.cajan_23251, C.cajan_15420, C.cajan_26371, C.cajan_28470, C.cajan_29902, C.cajan_40782, C.cajan_26986, C.cajan_33267, C.cajan_02891, C.cajan_25600, C.cajan_43068, C.cajan_17804, C.cajan_11747, C.cajan_11163, C.cajan_10870, C.cajan_06474, C.cajan_06707, C.cajan_26683,
C.cajan_06905, C.cajan_03846, C.cajan_19376, C.cajan_00542, C.cajan_20926, C.cajan_38332, C.cajan_14638, C.cajan_41560, C.cajan_06602, C.cajan_14003, C.cajan_25206, C.cajan_21528, C.cajan_35418, C.cajan_14690, C.cajan_45157, C.cajan_33833, C.cajan_43336, C.cajan_40748, C.cajan_11921, C.cajan_47822, C.cajan_41616, C.cajan_18841, C.cajan_15583, C.cajan_04086, C.cajan_28486,
C.cajan_25159, C.cajan_46270, C.cajan_00998, C.cajan_26173, C.cajan_03767, C.cajan_28480, C.cajan_23800, C.cajan_44791, C.cajan_41971, C.cajan_05467, C.cajan_04959, C.cajan_01487, C.cajan_22545, C.cajan_29936, C.cajan_33579, C.cajan_08515, C.cajan_28265, C.cajan_04121, C.cajan_16839, C.cajan_39546, C.cajan_08538, C.cajan_18729, C.cajan_04357, C.cajan_19572, C.cajan_05894,
C.cajan_40344, C.cajan_08710, C.cajan_43757, C.cajan_41808, C.cajan_46310, C.cajan_17948, C.cajan_28140, C.cajan_00684, C.cajan_10974, C.cajan_29526, C.cajan_15303, C.cajan_45886, C.cajan_15964, C.cajan_31384, C.cajan_23148, C.cajan_46245, C.cajan_06300, C.cajan_18759, C.cajan_28169, C.cajan_30898, C.cajan_39637, C.cajan_13625, C.cajan_27584, C.cajan_02570, C.cajan_45444,
C.cajan_05637, C.cajan_07099, C.cajan_00065, C.cajan_18666, C.cajan_29853, C.cajan_10528, C.cajan_18311, C.cajan_28778, C.cajan_39556, C.cajan_12914, C.cajan_02187, C.cajan_32779, C.cajan_29040, C.cajan_27051, C.cajan_00996, C.cajan_07536, C.cajan_13095, C.cajan_10664, C.cajan_13409, C.cajan_13598, C.cajan_47187, C.cajan_25593, C.cajan_45828, C.cajan_20240, C.cajan_13331,
C.cajan_46568, C.cajan_10447, C.cajan_44175, C.cajan_43873, C.cajan_05905, C.cajan_14313, C.cajan_05712, C.cajan_33621, C.cajan_13827, C.cajan_23200, C.cajan_01441, C.cajan_18979, C.cajan_07095, C.cajan_09698, C.cajan_07977, C.cajan_13568, C.cajan_10262, C.cajan_07828, C.cajan_29045, C.cajan_01214, C.cajan_14472, C.cajan_06160, C.cajan_08838, C.cajan_09749, C.cajan_36345,
C.cajan_01123, C.cajan_35060, C.cajan_10869, C.cajan_30563, C.cajan_00452, C.cajan_44599, C.cajan_02777, C.cajan_35267, C.cajan_10248, C.cajan_24924, C.cajan_38226, C.cajan_36743, C.cajan_43957, C.cajan_38876, C.cajan_47193, C.cajan_00243, C.cajan_19818, C.cajan_06057, C.cajan_02500, C.cajan_38480, C.cajan_17233, C.cajan_36679, C.cajan_03519, C.cajan_41258, C.cajan_33379,
C.cajan_35739, C.cajan_30290, C.cajan_05983, C.cajan_00992, C.cajan_15195, C.cajan_23171, C.cajan_13961, C.cajan_15310, C.cajan_36440, C.cajan_39862, C.cajan_09325, C.cajan_40725, C.cajan_17569, C.cajan_31736, C.cajan_16067, C.cajan_28810, C.cajan_30161, C.cajan_09628, C.cajan_16298, C.cajan_35303, C.cajan_47626, C.cajan_18941, C.cajan_41158, C.cajan_26913, C.cajan_24043,
C.cajan_42070, C.cajan_13609, C.cajan_06305, C.cajan_28056, C.cajan_29779, C.cajan_39452, C.cajan_37582, C.cajan_20946, C.cajan_16831, C.cajan_24931, C.cajan_04761, C.cajan_23265, C.cajan_33146, C.cajan_30756, C.cajan_26159, C.cajan_36569, C.cajan_36589, C.cajan_26461, C.cajan_46469, C.cajan_01397, C.cajan_21172, C.cajan_00443, C.cajan_08953, C.cajan_40429, C.cajan_45656,
C.cajan_15631, C.cajan_25148, C.cajan_07326, C.cajan_20739, C.cajan_30702, C.cajan_23747, C.cajan_29263, C.cajan_20922, C.cajan_32426, C.cajan_46248, C.cajan_34294, C.cajan_02643, C.cajan_20826, C.cajan_00257, C.cajan_23055, C.cajan_07349, C.cajan_26331, C.cajan_03769, C.cajan_16641, C.cajan_42764, C.cajan_29742, C.cajan_02800, C.cajan_17268, C.cajan_13320, C.cajan_03255,
C.cajan_25657, C.cajan_09922, C.cajan_30127, C.cajan_21670, C.cajan_06838, C.cajan_32882, C.cajan_13179, C.cajan_37134, C.cajan_04666, C.cajan_21386, C.cajan_04968, C.cajan_27192, C.cajan_35411, C.cajan_11003, C.cajan_05873, C.cajan_16216, C.cajan_01562, C.cajan_33410, C.cajan_06635, C.cajan_33474, C.cajan_05613, C.cajan_19500, C.cajan_32344, C.cajan_04455, C.cajan_30034,
C.cajan_05061, C.cajan_01934, C.cajan_43025, C.cajan_14047, C.cajan_29209, C.cajan_05766, C.cajan_24250, C.cajan_19773, C.cajan_22781, C.cajan_10524, C.cajan_11208, C.cajan_15693, C.cajan_12265, C.cajan_33027, C.cajan_25758, C.cajan_22780, C.cajan_06279, C.cajan_13850, C.cajan_04901, C.cajan_40897, C.cajan_40202, C.cajan_26972, C.cajan_30121, C.cajan_19410, C.cajan_40541,
C.cajan_32689, C.cajan_44278, C.cajan_20966, C.cajan_02445, C.cajan_20548, C.cajan_04337, C.cajan_43887, C.cajan_41340, C.cajan_01474, C.cajan_16407, C.cajan_30750, C.cajan_32989, C.cajan_05660, C.cajan_39352, C.cajan_15323, C.cajan_32916, C.cajan_06130, C.cajan_08022, C.cajan_05539, C.cajan_21300, C.cajan_31220, C.cajan_05303, C.cajan_07789, C.cajan_35560, C.cajan_17446,
C.cajan_39514, C.cajan_20194, C.cajan_33764, C.cajan_12536, C.cajan_44743, C.cajan_15751, C.cajan_42007, C.cajan_25145, C.cajan_37820, C.cajan_18111, C.cajan_03850, C.cajan_09228, C.cajan_19700, C.cajan_43327, C.cajan_23067, C.cajan_45016, C.cajan_38699, C.cajan_10865, C.cajan_13954, C.cajan_32527, C.cajan_33814, C.cajan_20896, C.cajan_25171, C.cajan_44723, C.cajan_17716,
C.cajan_19428, C.cajan_33459, C.cajan_14031, C.cajan_19351, C.cajan_23741, C.cajan_26264, C.cajan_09787, C.cajan_21272, C.cajan_06739, C.cajan_03018, C.cajan_31712, C.cajan_05379, C.cajan_36593, C.cajan_02660, C.cajan_34542, C.cajan_28399, C.cajan_20632, C.cajan_02036, C.cajan_31785, C.cajan_11972, C.cajan_39161, C.cajan_27254, C.cajan_39502, C.cajan_33261, C.cajan_31388,
C.cajan_12576, C.cajan_46377, C.cajan_19415, C.cajan_14496, C.cajan_16810, C.cajan_06509, C.cajan_42613, C.cajan_21351, C.cajan_37827, C.cajan_37660, C.cajan_11904, C.cajan_46340, C.cajan_43149, C.cajan_24455, C.cajan_28949, C.cajan_09869, C.cajan_13359, C.cajan_11356, C.cajan_10485, C.cajan_18874, C.cajan_10276, C.cajan_29827, C.cajan_13416, C.cajan_20228, C.cajan_33173,
C.cajan_25365, C.cajan_26408, C.cajan_09433, C.cajan_41709, C.cajan_03458, C.cajan_18817, C.cajan_43465, C.cajan_14214, C.cajan_31325, C.cajan_16091, C.cajan_09726, C.cajan_21169, C.cajan_13762, C.cajan_16481, C.cajan_21389, C.cajan_43639, C.cajan_06900, C.cajan_30493, C.cajan_07387, C.cajan_10780, C.cajan_11293, C.cajan_29549, C.cajan_24766, C.cajan_09044, C.cajan_02495,
C.cajan_04760, C.cajan_04393, C.cajan_06356, C.cajan_31290, C.cajan_11260, C.cajan_01151, C.cajan_06993, C.cajan_41701, C.cajan_13553, C.cajan_01082, C.cajan_24166, C.cajan_17448, C.cajan_45359, C.cajan_13678, C.cajan_02935, C.cajan_16931, C.cajan_41036, C.cajan_32783, C.cajan_25545, C.cajan_42048, C.cajan_36726, C.cajan_02296, C.cajan_00752, C.cajan_47871, C.cajan_31232,
C.cajan_46100, C.cajan_35476, C.cajan_09168, C.cajan_00892, C.cajan_11654, C.cajan_06700, C.cajan_12875, C.cajan_13041, C.cajan_28971, C.cajan_17242, C.cajan_17721, C.cajan_17848, C.cajan_02956, C.cajan_30159, C.cajan_01664, C.cajan_11961, C.cajan_14708, C.cajan_12094, C.cajan_01649, C.cajan_07904, C.cajan_37779, C.cajan_06972, C.cajan_00958, C.cajan_08298, C.cajan_21976,
C.cajan_32026, C.cajan_04013, C.cajan_25241, C.cajan_01833, C.cajan_07074, C.cajan_30846, C.cajan_32688, C.cajan_47547, C.cajan_32712, C.cajan_13233, C.cajan_38722, C.cajan_29061, C.cajan_04272, C.cajan_12350, C.cajan_15296, C.cajan_30362, C.cajan_09113, C.cajan_30743, C.cajan_38797, C.cajan_36310, C.cajan_23975, C.cajan_10734, C.cajan_31176, C.cajan_32386, C.cajan_19320,
C.cajan_00182, C.cajan_14301, C.cajan_36447, C.cajan_04838, C.cajan_04818, C.cajan_00417, C.cajan_22428, C.cajan_26516, C.cajan_02601, C.cajan_21723, C.cajan_16579, C.cajan_14682, C.cajan_44733, C.cajan_20762, C.cajan_01681, C.cajan_08000, C.cajan_23742, C.cajan_04326, C.cajan_35173, C.cajan_33177, C.cajan_46675, C.cajan_08946, C.cajan_10340, C.cajan_36607, C.cajan_08394,
C.cajan_13867, C.cajan_03884, C.cajan_11569, C.cajan_13919, C.cajan_07819, C.cajan_30682, C.cajan_06520, C.cajan_08711, C.cajan_11827, C.cajan_01179, C.cajan_07215, C.cajan_33334, C.cajan_28702, C.cajan_38137, C.cajan_20160, C.cajan_28817, C.cajan_41119, C.cajan_23945, C.cajan_06806, C.cajan_35181, C.cajan_19993, C.cajan_10777, C.cajan_20710, C.cajan_24069, C.cajan_30527,
C.cajan_08379, C.cajan_40122, C.cajan_26411, C.cajan_48662, C.cajan_46798, C.cajan_41403, C.cajan_20342, C.cajan_21122, C.cajan_17053, C.cajan_29184, C.cajan_27773, C.cajan_33896, C.cajan_43372, C.cajan_16151, C.cajan_20961, C.cajan_11338, C.cajan_15697, C.cajan_13484, C.cajan_43329, C.cajan_43151, C.cajan_17726, C.cajan_18264, C.cajan_18503, C.cajan_00151, C.cajan_41416,
C.cajan_22345, C.cajan_33442, C.cajan_27279, C.cajan_26621, C.cajan_33189, C.cajan_15671, C.cajan_24450, C.cajan_22670, C.cajan_18366, C.cajan_16092, C.cajan_14065, C.cajan_43406, C.cajan_31663, C.cajan_07898, C.cajan_43247, C.cajan_02703, C.cajan_13590, C.cajan_27864, C.cajan_02697, C.cajan_00174, C.cajan_11574, C.cajan_38511, C.cajan_20131, C.cajan_21087, C.cajan_28501,
C.cajan_13145, C.cajan_13817, C.cajan_08111, C.cajan_41345, C.cajan_22560, C.cajan_24588, C.cajan_24349, C.cajan_05631, C.cajan_12221, C.cajan_23337, C.cajan_12765, C.cajan_41531, C.cajan_21076, C.cajan_18596, C.cajan_26970, C.cajan_26324, C.cajan_20543, C.cajan_00612, C.cajan_13936, C.cajan_14079, C.cajan_05071, C.cajan_32540, C.cajan_34284, C.cajan_23468, C.cajan_05565,
C.cajan_21429, C.cajan_01799, C.cajan_04493, C.cajan_48656, C.cajan_23809, C.cajan_22041, C.cajan_36627, C.cajan_10682, C.cajan_42411, C.cajan_40784, C.cajan_38265, C.cajan_00759, C.cajan_30336, C.cajan_19030, C.cajan_08226, C.cajan_04526, C.cajan_28313, C.cajan_30887, C.cajan_29286, C.cajan_26212, C.cajan_30328, C.cajan_09594, C.cajan_48472, C.cajan_23522, C.cajan_35143,
C.cajan_04322, C.cajan_19064, C.cajan_33890, C.cajan_32357, C.cajan_16945, C.cajan_24880, C.cajan_45548, C.cajan_32032, C.cajan_43230, C.cajan_00432, C.cajan_41044, C.cajan_16956, C.cajan_12301, C.cajan_26792, C.cajan_16802, C.cajan_23486, C.cajan_24068, C.cajan_12915, C.cajan_17258, C.cajan_15619, C.cajan_12700, C.cajan_41382, C.cajan_08203, C.cajan_31691, C.cajan_17502
